One subsystem of Path2Models BMID000000140895, a genome-scale metabolic model of Caldicellulosiruptor kristjanssonii (strain ATCC 700853 / DSM 12137 / I77R1B): 10 reactions and 5 genes.
The model assigns no subsystems; reactions are grouped by the KEGG pathway of their KEGG reaction, so a group may be only a fragment of its pathway. Arrows are two-way because the pipeline did not curate directions.

1. S-adenosylmethioninamine:spermidine 3-aminopropyltransferase, EC 2.5.1.16, 2.5.1.22
   H(+) + 5'-S-methyl-5'-thioadenosine + spermine(4+) ⇌ spermidine(3+) + S-adenosylmethioninaminium  (intracellular)
   Genes: Calkr_1299 or MetaCyc_GI3P_102_MONOMER

2. S-adenosylmethioninamine:putrescine 3-aminopropyltransferase, EC 2.5.1.16
   H(+) + spermidine(3+) + 5'-S-methyl-5'-thioadenosine ⇌ putrescine + S-adenosylmethioninaminium  (intracellular)
   Genes: Calkr_1299 or MetaCyc_GI3P_1324_MONOMER

3. S-adenosylmethioninamine:cadaverine 3-aminopropyltransferase, EC 2.5.1.16
   H(+) + 5'-S-methyl-5'-thioadenosine + aminopropylcadaverine ⇌ S-adenosylmethioninaminium + cadaverine  (intracellular)
   Genes: Calkr_1299

4. Isocitrate:NADP+ oxidoreductase (decarboxylating), EC 1.1.1.42
   CO(2) + 2-oxoglutarate + NADPH ⇌ NADP(+) + isocitrate(3-)  (intracellular)
   Genes: Calkr_1785

5. D-glucose-6-phosphate:NADP+ 1-oxidoreductase, EC 1.1.1.49
   H(+) + 6-O-phosphono-D-glucono-1,5-lactone + NADPH ⇌ NADP(+) + beta-D-glucose 6-phosphate(2-)  (intracellular)

6. 6-phospho-D-gluconate:NADP+ 2-oxidoreductase (decarboxylating), EC 1.1.1.-, 1.1.1.44
   CO(2) + D-ribulose 5-phosphate(2-) + NADPH ⇌ 6-phosphonatooxy-D-gluconate + NADP(+)  (intracellular)

7. (5-L-Glutamyl)-L-amino-acid 5-glutamyltransferase (cyclizing), EC 2.3.2.4
   H(+) + an L-amino acid + 5-oxo-L-prolinate ⇌ 5-L-glutamyl amino acid  (intracellular)

8. glutathione:L-amino-acid 5-glutamyltransferase, EC 2.3.2.2
   H(+) + an L-amino acid + glutathione ⇌ 5-L-glutamyl amino acid + L-cysteinylglycine  (intracellular)

9. L-cysteinylglycine dipeptidase, EC 3.4.11.1, 3.4.11.2, 3.4.11.23, 3.4.13.-, 3.4.13.18, 3.4.13.3
   H2O + L-cysteinylglycine ⇌ glycine + L-cysteine zwitterion  (intracellular)

10. 5-oxo-L-proline amidohydrolase (ATP-hydrolysing), EC 3.5.2.9
   2 H2O + ATP + 5-oxo-L-prolinate ⇌ H(+) + ADP + L-glutamate + phosphate  (intracellular)
   Genes: MetaCyc_GI3P_1046_MONOMER

Subsystem: Glutathione metabolism